One subsystem of AGORA2 Neglecta timonensis DSM 102082, a genome-scale metabolic model of Neglecta timonensis DSM 102082, version 2.01: 6 reactions and 11 genes.
Reactions are grouped by the subsystem they have in other AGORA2 strains.

1. arabinotriose arabinosidase, EC 3.2.1.55
   Arabinotriose + 2 H2O => 3 L-arabinose  (extracellular)
   Genes: BN3911_RS14855

2. a-galactosidase (stachyose), EC 3.2.1.22
   H2O + Stachyose <=> D-Galactose + Raffinose  (cytoplasm)
   Genes: melA [BN3911_RS01080] or melA [BN3911_RS14145] or BN3911_RS02195 or BN3911_RS07970 or BN3911_RS01940 or BN3911_RS16615

3. Raffinose galactohydrolase, EC 3.2.1.22
   H2O + Raffinose => D-Galactose + Sucrose  (cytoplasm)
   Genes: BN3911_RS02195 or melA [BN3911_RS14145] or melA [BN3911_RS01080] or BN3911_RS16615 or BN3911_RS01940 or BN3911_RS07970

4. sucrose hydrolyzing enzyme, EC 3.2.1.26
   H2O + Sucrose => D-Fructose + D-glucose  (cytoplasm)
   Genes: BN3911_RS03885 or BN3911_RS05045 or BN3911_RS14650 or BN3911_RS09005

5. raffinose hydrolyzing enzyme, EC 3.2.1.26
   H2O + Raffinose => D-Fructose + Melibiose  (cytoplasm)
   Genes: BN3911_RS03890

6. a-galactosidase (melibiose), EC 3.2.1.22
   H2O + Melibiose => D-Galactose + D-glucose  (cytoplasm)
   Genes: BN3911_RS02195 or melA [BN3911_RS14145] or melA [BN3911_RS01080] or BN3911_RS01940 or BN3911_RS16615 or BN3911_RS07970

Subsystem: Plant polysaccharide degradation